One subsystem of Chlorella Ohadii GEM (fayazsoleymani/c_ohadii_GEM), a genome-scale metabolic model of Chlorella ohadii: 21 reactions and 15 genes.
The model file names no subsystems; reactions are grouped by the subsystem or pathway that their identifiers have in BiGG, VMH, KEGG or MetaCyc, so a group may be only a fragment of its pathway.

reaction | equation | compartment | EC | gene rule | PMID
sulfate adenylyltransferase;ATP sulfurylase | diphosphate + adenosine 5'-phosphosulfate => H+ + ATP + sulfate | cytoplasm | 2.7.7.4 | KAI7842613.1 or KAI7837374.1 or KAI7837089.1 or KAI7840385.1 or KAI7840718.1 | -
phosphoglucomutase;alpha-phosphoglucomutase | D-glucopyranose-6-phosphate => alpha-D-glucopyranose 1-phosphate | cytoplasm | 5.4.2.2 | KAI7841900.1 and KAI7844144.1 | -
succinyl-CoA synthetase;succinyl-CoA ligase;succinate-CoA ligase;succinyl-CoA synthetase (ADP-forming);Succinyl-CoA ligase | ADP + phosphate + succinyl-CoA => ATP + coenzyme A + succinate | mitochondrion | 6.2.1.5 | KAI7836378.1 and KAI7836379.1 and KAI7839672.1 | -
pyruvate:2-oxobutanoate acetaldehydetransferase (decarboxylating);acetohydroxybutanoate synthase;(S)-2-aceto-2-hydroxybutanoate synthase | H+ [chloroplast] + pyruvate [chloroplast] + 2-oxobutanoate [chloroplast] => pmet_ACETOOHBUTSYN-RXN [0] | several | 2.2.1.6 | KAI7837666.1 and KAI7837667.1 and KAI7844557.1 | - Closed in the default model.
(2S)-2-isopropylmalate hydro-lyase (2-isopropylmaleate-forming);AT2G43090.1 | (2R,3S)-3-isopropylmalate [cytoplasm] => pmet_RXN-13163 [0] | several | 4.2.1.33 | KAI7836944.1 and KAI7845517.1 | - Closed in the default model.
3-Isopropylmalate hydro-lyase | 3.70487e-05 prot_KAI7845517.1 [0] + pmet_R04001 [0] => H2O [cytoplasm] + CPD-9451 [cytoplasm] | several | - | - | -
3-Isopropylmalate hydro-lyase | 4.29947e-05 prot_KAI7836944.1 [0] + pmet_R04001 [0] => H2O [cytoplasm] + CPD-9451 [cytoplasm] | several | - | - | -
3-Isopropylmalate hydro-lyase | 3.93215e-05 prot_KAI7845517.1 [0] + pmet_R04001 [boundary] => | several | - | - | -
3-Isopropylmalate hydro-lyase | 4.42939e-05 prot_KAI7836944.1 [0] + pmet_R04001 [boundary] => | several | - | - | -
(R)-2,3-Dihydroxy-3-methylbutanoate:NADP+ oxidoreductase | 0.000196491 prot_KAI7837624.1 + pmet_R04440 => | 0 | - | - | -
(R)-2,3-Dihydroxy-3-methylbutanoate:NADP+ oxidoreductase | 4.16177e-05 prot_KAI7837625.1 + pmet_R04440 => | 0 | - | - | -
(R)-2,3-Dihydroxy-3-methylbutanoate:NADP+ oxidoreductase | 0.000159108 prot_KAI7837626.1 + pmet_R04440 => | 0 | - | - | -
(R)-2,3-Dihydroxy-3-methylbutanoate:NADP+ oxidoreductase | 9.3701e-05 prot_KAI7837624.1 [0] + pmet_R04440 [boundary] => | several | - | - | -
(R)-2,3-Dihydroxy-3-methylbutanoate:NADP+ oxidoreductase | 3.3915e-05 prot_KAI7837625.1 [0] + pmet_R04440 [boundary] => | several | - | - | -
(R)-2,3-Dihydroxy-3-methylbutanoate:NADP+ oxidoreductase | 6.16021e-05 prot_KAI7837626.1 [0] + pmet_R04440 [boundary] => | several | - | - | -
(R)-2,3-Dihydroxy-3-methylpentanoate:NADP+ oxidoreductase | 0.000190728 prot_KAI7837624.1 + pmet_R05068 => | 0 | - | - | -
(R)-2,3-Dihydroxy-3-methylpentanoate:NADP+ oxidoreductase | 4.16177e-05 prot_KAI7837625.1 + pmet_R05068 => | 0 | - | - | -
(R)-2,3-Dihydroxy-3-methylpentanoate:NADP+ oxidoreductase | 0.000154442 prot_KAI7837626.1 + pmet_R05068 => | 0 | - | - | -
(R)-2,3-Dihydroxy-3-methylpentanoate:NADP+ oxidoreductase | 9.3701e-05 prot_KAI7837624.1 [0] + pmet_R05068 [boundary] => | several | - | - | -
(R)-2,3-Dihydroxy-3-methylpentanoate:NADP+ oxidoreductase | 3.59956e-05 prot_KAI7837625.1 [0] + pmet_R05068 [boundary] => | several | - | - | -
(R)-2,3-Dihydroxy-3-methylpentanoate:NADP+ oxidoreductase | 6.53812e-05 prot_KAI7837626.1 [0] + pmet_R05068 [boundary] => | several | - | - | -

Subsystem: Valine, leucine and isoleucine biosynthesis